EMBL GEMs Helicobacter cetorum MIT 00 7128: Valine, leucine, and isoleucine metabolism
Organism: Helicobacter cetorum MIT 00 7128
9 reactions and 3 genes.
The model file names no subsystems; reactions are grouped by the subsystem or pathway that their identifiers have in BiGG, VMH, KEGG or MetaCyc, so a group may be only a fragment of its pathway.

1. Isoleucine transaminase (ILETA), EC 2.6.1.42
   2-Oxoglutarate + L-Isoleucine <=> (S)-3-Methyl-2-oxopentanoate + L-Glutamate  (cytosol)
   Genes: WP_014660417.1

2. Leucine transaminase (LEUTA), EC 2.6.1.67
   2-Oxoglutarate + L-Leucine <=> 4-Methyl-2-oxopentanoate + L-Glutamate  (cytosol)
   Genes: WP_014660417.1

3. L leucine dehydrogenase (LLEUDr), EC 1.4.1.9
   H2O + L-Leucine + NAD+ <=> 4-Methyl-2-oxopentanoate + H+ + NADH + Ammonium  (cytosol)

4. Valine transaminase (VALTA), EC 2.6.1.6
   2-Oxoglutarate + L-Valine <=> 3-Methyl-2-oxobutanoate + L-Glutamate  (cytosol)
   Genes: WP_014660417.1

5. Valine dehydrogenase (VALDHr), EC 1.4.1.23, 1.4.1.9
   H2O + NAD+ + L-Valine <=> 3-Methyl-2-oxobutanoate + H+ + NADH + Ammonium  (cytosol)

6. Ketol-acid reductoisomerase (2,3-dihydroxy-3-methylbutanoate) (KARA1), EC 1.1.1.86
   (R)-2,3-Dihydroxy-3-methylbutanoate + NADP+ <=> (S)-2-Acetolactate + H+ + NADPH  (cytosol)

7. L-threonine deaminase (THRD_L), EC 4.3.1.19
   L-Threonine => 2-Oxobutanoate + Ammonium  (cytosol)
   Genes: WP_014660673.1

8. 2-aceto-2-hydroxybutanoate synthase (ACHBS), EC 2.2.1.6
   2-Oxobutanoate + H+ + Pyruvate => (S)-2-Aceto-2-hydroxybutanoate + CO2  (cytosol)

9. Ketol-acid reductoisomerase (2-Acetolactate) (KARA2), EC 1.1.1.86
   (S)-2-Aceto-2-hydroxybutanoate + H+ + NADPH <=> (R)-2,3-Dihydroxy-3-methylpentanoate + NADP+  (cytosol)
   Genes: WP_014661044.1

Genes: WP_014660417.1, WP_014661044.1, WP_014660673.1